Thiamine diphosphate biosynthesis in Gluconacetobacter tumulicola

Class: Cofactor biosynthesis. Proteins placed by automatic annotation (unreviewed entries).

Sub-pathway: 4-methyl-5-(2-phosphoethyl)-thiazole from 5-(2-hydroxyethyl)-4-methylthiazole
Step 1 of 1: hydroxyethylthiazole kinase (EC 2.7.1.50). Genes: thiM (HLH29_13595, A0A7W4JFC9)
  5-(2-hydroxyethyl)-4-methylthiazole + ATP = 4-methyl-5-(2-phosphooxyethyl)-thiazole + ADP + H(+) [RHEA:24212]

Sub-pathway: thiamine phosphate from 4-amino-2-methyl-5-diphosphomethylpyrimidine and 4-methyl-5-(2-phosphoethyl)-thiazole
Step 1 of 1: thiamine phosphate synthase (EC 2.5.1.3). Genes: thiE (HLH29_14050, A0A7W4JFU3)
  2-[(2R,5Z)-2-carboxy-4-methylthiazol-5(2H)-ylidene]ethyl phosphate + 4-amino-2-methyl-5-(diphosphooxymethyl)pyrimidine + 2 H(+) = thiamine phosphate + CO2 + diphosphate [RHEA:47844]
  4-methyl-5-(2-phosphooxyethyl)-thiazole + 4-amino-2-methyl-5-(diphosphooxymethyl)pyrimidine + H(+) = thiamine phosphate + diphosphate [RHEA:22328]
  2-(2-carboxy-4-methylthiazol-5-yl)ethyl phosphate + 4-amino-2-methyl-5-(diphosphooxymethyl)pyrimidine + 2 H(+) = thiamine phosphate + CO2 + diphosphate [RHEA:47848]

Sub-pathway: thiamine diphosphate from thiamine phosphate
Step 1 of 1: thiamine-phosphate kinase (EC 2.7.4.16). Genes: thiL (HLH29_03315, A0A7W4JBH5)
  thiamine phosphate + ATP = thiamine diphosphate + ADP [RHEA:15913]

Not placed at a step:
Member: phosphomethylpyrimidine synthase (EC 4.1.99.17). Genes: thiC (HLH29_12440, A0A7W4PAD2)
  5-amino-1-(5-phospho-beta-D-ribosyl)imidazole + S-adenosyl-L-methionine = 4-amino-2-methyl-5-(phosphooxymethyl)pyrimidine + CO + 5'-deoxyadenosine + formate + L-methionine + 3 H(+) [RHEA:24840]
Member: thiazole synthase (EC 2.8.1.10). Genes: thiG (HLH29_08560, A0A7W4JDU5)
  [ThiS sulfur-carrier protein]-C-terminal-Gly-aminoethanethioate + 2-iminoacetate + 1-deoxy-D-xylulose 5-phosphate = [ThiS sulfur-carrier protein]-C-terminal Gly-Gly + 2-[(2R,5Z)-2-carboxy-4-methylthiazol-5(2H)-ylidene]ethyl phosphate + 2 H2O + H(+) [RHEA:26297]
Member: aminopyrimidine aminohydrolase (EC 3.5.99.2). Genes: tenA (HLH29_03640, A0A7W4P7F3)
  4-amino-5-aminomethyl-2-methylpyrimidine + H2O = 4-amino-5-hydroxymethyl-2-methylpyrimidine + NH4(+) [RHEA:31799]
  thiamine + H2O = 5-(2-hydroxyethyl)-4-methylthiazole + 4-amino-5-hydroxymethyl-2-methylpyrimidine + H(+) [RHEA:17509]
Other members. Genes: thiD (HLH29_13695, A0A7W4P7A5)
